Protein homeostasis > ubiquitin-proteasome system > ubiquitin-fold protein conjugation > ubiquitin conjugation (ubiquitylation) > ubiquitin-ligase E3 activities > RING-domain E3 ligase activities > RING-C2-class E3 ligase
Sorghum bicolor, MapMan bin assignment (PLAZA 5.0)

Identifier: 19.2.2.1.4.3.1
Parent bin: Protein homeostasis > ubiquitin-proteasome system > ubiquitin-fold protein conjugation > ubiquitin conjugation (ubiquitylation) > ubiquitin-ligase E3 activities > RING-domain E3 ligase activities

Genes assigned to this bin (1):
- LOC8073446 (uncharacterized LOC8073446)
